# Sulfur relay system - Deefgea tanakiae
KEGG pathway dtk04122
Organism: Deefgea tanakiae (Prokaryotes > Bacteria > Betaproteobacteria > Deefgea)
Projected from a reference pathway through KEGG orthologs, so not all of it need apply to this organism.
Class: Genetic Information Processing > Folding, sorting and degradation

Interactions and regulation (reference wiring, genes placed by orthology):
Key: -> activation, -| inhibition, => induced expression, =| repressed expression, --- binding, -+- dissociation, ..> indirect effect, -/- lost interaction, ... state change.
K4H28_10230 [iscS] -> K4H28_00205 [TST]
K4H28_10230 [iscS] -> K4H28_13610 [tusA]
moaD --- K4H28_00865 [moeB]
moaD -> moaE
K4H28_10230 [iscS] -> K4H28_00865 [moeB]

Genes:
K4H28_10230: IscS subfamily cysteine desulfurase [K04487; EC 2.8.1.7]
K4H28_00205: sulfurtransferase [K01011; EC 2.8.1.1, 2.8.1.2]
K4H28_13610: sulfurtransferase TusA family protein [K04085; EC 2.8.1.-]
mnmA (K4H28_01130): tRNA 2-thiouridine(34) synthase MnmA [K00566; EC 2.8.1.13]
moaE (K4H28_13180): molybdopterin synthase catalytic subunit MoaE [K03635; EC 2.8.1.12]
moaA (K4H28_13205): GTP 3',8-cyclase MoaA [K03639; EC 4.1.99.22]
moaD (K4H28_13185): molybdopterin converting factor subunit 1 [K03636]
K4H28_00865: HesA/MoeB/ThiF family protein [K21029; EC 2.7.7.80]
moaC (K4H28_13175): cyclic pyranopterin monophosphate synthase MoaC [K03637; EC 4.6.1.17]
mog (K4H28_05340): molybdopterin adenylyltransferase [K03831; EC 2.7.7.75]
thiS (K4H28_10425): sulfur carrier protein ThiS [K03154]
